A KEGG organism pathway
Organism: Egretta garzetta (little egret) (Eukaryotes > Animals > Birds > other Neoaves)
Derived from the reference map by orthology, which does not show that the pathway is active here.
Only part of this genome's gene assignments is listed here.

## Interactions and regulation (reference wiring, genes placed by orthology)
* GNAI2 group (GNAI2, GNAI3, GNAI1, GNB1, GNB3, GNB4, GNB5, GNG2, GNG4, GNG5, GNG7, GNG10, GNG12, GNG13, GNGT2) activates PIK3CG/PIK3R6/PIK3R5 and PRKCE.
* GNAI2 group inhibits ADCY1 group (ADCY1, ADCY2, ADCY3, ADCY5, ADCY7, ADCY8, ADCY9).
* PRKCE activates HRAS group (HRAS, KRAS, NRAS, RRAS2, MRAS), SLC9A1 and MYLK4 group (MYLK4, MYLK3, MYLK, 104132337 [MYLK]).
* MYLK4 group activates MYL2/MYL3/MYL4 by phosphorylation.
* HRAS group activates RAF1.
* RAF1 activates MAP2K1/MAP2K2 by phosphorylation.
* MAP2K1/MAP2K2 activates MAPK1 by phosphorylation.
* MAPK1 activates RPS6KB1 by phosphorylation.
* MAPK1 activates SLC9A1.
* RPS6KB1 activates RPS6.
* ADCY1 group activates 3',5'-Cyclic AMP.
* 3',5'-Cyclic AMP activates PRKACB.
* PIK3CG/PIK3R6/PIK3R5 acts indirectly on AKT1/AKT3 (phosphorylation).
* AKT1/AKT3 activates NOS1/NOS2, MAPK1 and PDE3B by phosphorylation.
* AKT1/AKT3 indirectly activates MTOR.
* NOS1/NOS2 activates Nitric oxide.
* MTOR activates RPS6KB1 by phosphorylation.
* MAPK1 activates RPS6KB1.
* MAPK1 induces expression of EGR1 and JAG1.
* EGR1 induces expression of SPP1.
* PDE3B inhibits 3',5'-Cyclic AMP.
* JAG1 induces expression of CCND1.
* GNB1 group (GNB1, GNB3, GNB4, GNB5, GNG2, GNG4, GNG5, GNG7, GNG10, GNG12, GNG13, GNGT2, 104124721 [GNAQ]) activates PRKAA2 group (PRKAA2, PRKAA1, PRKAB1, PRKAB2, PRKAG2, PRKAG3), HRAS group and PLCB2/PLCB4/PLCB1.
* PLCB2/PLCB4/PLCB1 activates D-myo-Inositol 1,4,5-trisphosphate and Diacylglycerol.
* Diacylglycerol activates PRKCE.
* D-myo-Inositol 1,4,5-trisphosphate activates ITPR1/ITPR2/ITPR3 and RYR3/104128861 [RYR2]/104129980 [RYR2].
* RYR3/104128861 [RYR2]/104129980 [RYR2] activates Calcium cation.
* Calcium cation activates CALML4 group (CALML4, CALM1, 104134827 [CALM], 104135634 [CALM], 118452301 [CALM]).
* CALML4 group activates MYLK4 group and NOS1/NOS2.
* PRKAA2 group induces expression of PLIN1.
* PRKAA2 group indirectly induces expression of PPARGC1A and KLF2.
* PPARGC1A induces expression of NRF1 and TFAM.
* KLF2 induces expression of NOS1/NOS2.
* PIK3C3/PIK3R4 binds BECN1.
* BECN1 activates MAP1LC3B/MAP1LC3A.
* TGFBR1 activates SMAD2/SMAD3.
* SMAD2/SMAD3 binds SMAD4.
* GNA13 group (GNA13, GNB1, GNB3, GNB4, GNB5, GNG2, GNG4, GNG5, GNG7, GNG10, GNG12, GNG13, GNGT2) indirectly activates CAMK4/104128295 [CAMK4].
* CAMK4/104128295 [CAMK4] inhibits HDAC4 by phosphorylation.
* HDAC4 represses expression of MEF2A/MEF2C.
* MEF2A/MEF2C induces expression of KLF2.
* The complex of SMAD4 + SMAD2/SMAD3 induces expression of ACTA2 and CCN2/104132561 [CTGF].
* PLAT inhibits Fibrin.

## Genes
* MYLK4 (104122823): myosin light chain kinase family member 4 [K00907; EC 2.7.11.18]
* MYLK3 (104125557): myosin light chain kinase 3 [K00907; EC 2.7.11.18]
* MYLK (104128132): myosin light chain kinase, smooth muscle isoform X1 [K00907; EC 2.7.11.18]
* 104132337: myosin light chain kinase, smooth muscle-like [K00907; EC 2.7.11.18]
* PIK3C3 (104134209): phosphatidylinositol 3-kinase catalytic subunit type 3 [K00914; EC 2.7.1.137]
* PLAT (104135301): tissue-type plasminogen activator [K01343; EC 3.4.21.68]
* CALML4 (104128388): calmodulin-like protein 4 [K02183]
* 104134827: LOW QUALITY PROTEIN: calmodulin, striated muscle-like [K02183]
* 104135634: calmodulin-A isoform X1 [K02183]
* CALM1 (104135674): calmodulin [K02183]
* 118452301: calmodulin-like [K02183]
* HRAS (104123569): GTPase HRas [K02833]
* RPS6 (104127373): small subunit ribosomal protein S6e [K02991]
* AGTR1 (104127122): type-1 angiotensin II receptor [K04166]
* PRKACB (104122904): cAMP-dependent protein kinase catalytic subunit beta isoform X1 [K04345; EC 2.7.11.11]
* GNG12 (104123920): guanine nucleotide-binding protein G(I)/G(S)/G(O) subunit gamma-12 [K04347]
* RAF1 (104124306): RAF proto-oncogene serine/threonine-protein kinase [K04366; EC 2.7.11.1]
* MAP2K1 (104133527): dual specificity mitogen-activated protein kinase kinase 1 [K04368; EC 2.7.12.2]
* MAP2K2 (104124397): dual specificity mitogen-activated protein kinase kinase 2 [K04369; EC 2.7.12.2]
* MAPK1 (104127223): mitogen-activated protein kinase 1 [K04371; EC 2.7.11.24]
* MEF2C (104128384): myocyte-specific enhancer factor 2C isoform X1 [K04454]
* AKT1 (104125648): RAC-alpha serine/threonine-protein kinase isoform X1 [K04456; EC 2.7.11.1]
* AKT3 (104131524): RAC-gamma serine/threonine-protein kinase [K04456; EC 2.7.11.1]
* SMAD2 (104134175): mothers against decapentaplegic homolog 2 isoform X1 [K04500]
* SMAD4 (104134164): mothers against decapentaplegic homolog 4 [K04501]
* CCND1 (104124693): G1/S-specific cyclin-D1 [K04503]
* GNB1 (104134563): guanine nucleotide-binding protein G(I)/G(S)/G(T) subunit beta-1 [K04536]
* GNB4 (104129995): guanine nucleotide-binding protein subunit beta-4 [K04538]
* GNB5 (104130900): guanine nucleotide-binding protein subunit beta-5 [K04539]
* GNG4 (104131015): guanine nucleotide-binding protein G(I)/G(S)/G(O) subunit gamma-4 [K04541]
* GNG5 (104122926): guanine nucleotide-binding protein G(I)/G(S)/G(O) subunit gamma-5 [K04542]
* GNG7 (104132294): guanine nucleotide-binding protein G(I)/G(S)/G(O) subunit gamma-7 [K04543]
* GNG10 (104123029): guanine nucleotide-binding protein G(I)/G(S)/G(O) subunit gamma-10 [K04545]
* GNG13 (104127713): guanine nucleotide-binding protein G(I)/G(S)/G(O) subunit gamma-13 [K04547]
* GNGT2 (104131236): guanine nucleotide-binding protein G(I)/G(S)/G(O) subunit gamma-T2 [K04549]
* GNAI2 (104126738): guanine nucleotide-binding protein G(i) subunit alpha-2 [K04630]
* GNAI3 (104127759): guanine nucleotide-binding protein G(k) subunit alpha [K04630]
* GNAI1 (104132374): guanine nucleotide-binding protein G(i) subunit alpha-1 [K04630]
* 104124721: guanine nucleotide-binding protein G(q) subunit alpha [K04634]
* GNA13 (104132822): guanine nucleotide-binding protein subunit alpha-13 [K04639]
* TGFBR1 (104125437): TGF-beta receptor type-1 [K04674; EC 2.7.11.30]
* RPS6KB1 (104121880): ribosomal protein S6 kinase beta-1 isoform X1 [K04688; EC 2.7.11.1]
* ITPR1 (104132649): LOW QUALITY PROTEIN: inositol 1,4,5-trisphosphate receptor type 1 [K04958]
* ITPR2 (104135140): inositol 1,4,5-trisphosphate receptor type 2 [K04959]
* ITPR3 (104125774): LOW QUALITY PROTEIN: inositol 1,4,5-trisphosphate receptor type 3 [K04960]
* 104128861: ryanodine receptor 2 [K04962]
* 104129980: ryanodine receptor 2-like [K04962]
* RYR3 (104122057): ryanodine receptor 3 [K04963]
* SLC9A1 (104134879): solute carrier family 9 (sodium/hydrogen exchanger), member 1 [K05742]
* SLC8A3 (104122114): solute carrier family 8 (sodium/calcium exchanger) [K05849]
* 104122499: solute carrier family 8 (sodium/calcium exchanger) [K05849]
* SLC8A1 (104130460): solute carrier family 8 (sodium/calcium exchanger) [K05849]
* PLCB2 (104131359): 1-phosphatidylinositol 4,5-bisphosphate phosphodiesterase beta-2 [K05858; EC 3.1.4.11]
* PLCB4 (104132995): 1-phosphatidylinositol 4,5-bisphosphate phosphodiesterase beta-4 isoform X1 [K05858; EC 3.1.4.11]
* PLCB1 (104133001): 1-phosphatidylinositol 4,5-bisphosphate phosphodiesterase beta-1 [K05858; EC 3.1.4.11]
* 104128295: calcium/calmodulin-dependent protein kinase type IV-like [K05869; EC 2.7.11.17]
* CAMK4 (104135038): calcium/calmodulin-dependent protein kinase type IV [K05869; EC 2.7.11.17]
* JAG1 (104133000): LOW QUALITY PROTEIN: protein jagged-1 [K06052]
* SPP1 (104127329): osteopontin [K06250]
* CCN2 (104131212): CCN family member 2 [K06827]
* 104132561: CCN family member 2 [K06827]
* PRKAA2 (104123889): 5'-AMP-activated protein kinase catalytic subunit alpha-2 [K07198; EC 2.7.11.31]
* PRKAA1 (104133929): 5'-AMP-activated protein kinase catalytic subunit alpha-1 [K07198; EC 2.7.11.31]
* PRKAB1 (104129861): 5'-AMP-activated protein kinase subunit beta-1 isoform X1 [K07199]
* PRKAB2 (104132070): 5'-AMP-activated protein kinase subunit beta-2 isoform X1 [K07199]
* PRKAG2 (104130997): 5'-AMP-activated protein kinase subunit gamma-2 [K07200]
* PRKAG3 (104132405): 5'-AMP-activated protein kinase subunit gamma-3 [K07200]
* PPARGC1A (104134489): alpha peroxisome proliferator-activated receptor gamma coactivator 1-alpha [K07202]
* MTOR (104133077): serine/threonine-protein kinase mTOR [K07203; EC 2.7.11.1]
* GNB3 (104126600): guanine nucleotide-binding protein G(I)/G(S)/G(T) subunit beta-3 [K07825]
* GNG2 (104129551): guanine nucleotide-binding protein G(I)/G(S)/G(O) subunit gamma-2 [K07826]
* KRAS (104135137): GTPase KRas isoform X1 [K07827]
* NRAS (104126779): GTPase NRas [K07828]
* RRAS2 (104123156): ras-related protein R-Ras2 [K07830]
* MRAS (104131516): ras-related protein M-Ras [K07831]
* ADCY1 (104125965): adenylate cyclase type 1 [K08041; EC 4.6.1.1]
* ADCY2 (104126191): adenylate cyclase type 2 [K08042; EC 4.6.1.1]
* ADCY3 (104132021): adenylate cyclase type 3 [K08043; EC 4.6.1.1]
* ADCY5 (104128107): adenylate cyclase type 5 [K08045; EC 4.6.1.1]
* ADCY7 (104125176): adenylate cyclase type 7 isoform X1 [K08047; EC 4.6.1.1]
* ADCY8 (104134444): adenylate cyclase type 8 [K08048; EC 4.6.1.1]
* ADCY9 (104121973): adenylate cyclase type 9 [K08049; EC 4.6.1.1]
* PIK3R4 (104127528): phosphoinositide 3-kinase regulatory subunit 4 [K08333; EC 2.7.11.1]
* BECN1 (104134749): beclin-1 [K08334]
* PLIN1 (104123599): perilipin-1 [K08768]
* EGR1 (104123365): early growth response protein 1 [K09203]
* MEF2A (104122873): myocyte-specific enhancer factor 2A isoform X1 [K09260]
* MYL2 (104122714): myosin regulatory light chain 2 [K10351]
* MAP1LC3B (104121953): microtubule-associated proteins 1A\/1B light chain 3B [K10435]
* MAP1LC3A (104124983): microtubule-associated proteins 1A/1B light chain 3A [K10435]
* HDAC4 (104122546): histone deacetylase 4 [K11406; EC 3.5.1.98]
* TFAM (104128393): transcription factor A, mitochondrial [K11830]
* NRF1 (104123996): nuclear respiratory factor 1 [K11831]
* ACTA2 (104129155): actin, aortic smooth muscle [K12313]
* MYL3 (104127426): myosin light chain 3 [K12749]
* MYL4 (104127028): myosin light chain 4 [K12750]
* NOS1 (104129871): nitric oxide synthase, brain [K13240; EC 1.14.13.39]
* NOS2 (104121908): nitric oxide synthase, inducible [K13241; EC 1.14.13.39]
* PDE3B (104123195): cGMP-inhibited 3',5'-cyclic phosphodiesterase B isoform X1 [K13296; EC 3.1.4.17]
* KLF2 (104124415): Krueppel-like factor 2 [K17845]
* PRKCE (104123423): protein kinase C epsilon type isoform X1 [K18050; EC 2.7.11.13]
* PIK3CG (104123774): phosphatidylinositol 4,5-bisphosphate 3-kinase catalytic subunit gamma isoform [K21289; EC 2.7.1.153]
* PIK3R6 (104133795): phosphoinositide 3-kinase regulatory subunit 6 [K21290]
* PIK3R5 (104133802): phosphoinositide 3-kinase regulatory subunit 5 [K21290]
* SMAD3 (104125236): mothers against decapentaplegic homolog 3 isoform X1 [K23605]

Name of this pathway: Apelin signaling pathway - Egretta garzetta (little egret)
KEGG pathway egz04371
Class: Environmental Information Processing > Signal transduction

Apelin is an endogenous peptide capable of binding the apelin receptor (APJ), which was originally described as an orphan G-protein-coupled receptor. Apelin and APJ are widely expressed in various tissues and organ systems. They are implicated in different key physiological processes such as angiogenesis, cardiovascular functions, cell proliferation and energy metabolism regulation. On the other hand, this ligand receptor couple is also involved in several pathologies including diabetes, obesity, cardiovascular disease and cancer.
